MapMan bin: Enzyme classification > EC_1 oxidoreductases > EC_1.8 oxidoreductase acting on sulfur group of donor
Species: Miscanthus sinensis
Database: MapMan bin assignment (PLAZA 5.0)
Identifier: 50.1.8
Parent bin: Enzyme classification > EC_1 oxidoreductases

Genes assigned to this bin (3):
- Misin18G079100
- Misin19G061500
- Misin12G125200
